Pathway: Lysine degradation - Exiguobacterium sibiricum
KEGG pathway esi00310
Organism: Exiguobacterium sibiricum (Prokaryotes > Bacteria > Bacilli > Exiguobacterium)
Genes are placed on KEGG's reference pathway by orthology. The organism may not use every step.
Class: Metabolism > Amino acid metabolism

[Reactions]
- 5-Oxopentanoate <=> Glutarate. 5-Oxopentanoate + NAD+ + H2O <=> Glutarate + NADH + H+ (R02401, EC 1.2.1.20). Catalysed by succinate-semialdehyde dehydrogenase / glutarate-semialdehyde dehydrogenase: Exig_0263, Exig_1464.
- Acetoacetyl-CoA => Acetyl-CoA. 2 Acetyl-CoA <=> CoA + Acetoacetyl-CoA (R00238, EC 2.3.1.9). Catalysed by acetyl-CoA C-acetyltransferase: Exig_1175.
- [Dihydrolipoyllysine-residue succinyltransferase] S-glutaryldihydrolipoyllysine => Glutaryl-CoA. Glutaryl-CoA + Enzyme N6-(dihydrolipoyl)lysine <=> CoA + [Dihydrolipoyllysine-residue succinyltransferase] S-glutaryldihydrolipoyllysine (R02571, EC 2.3.1.61). Catalysed by 2-oxoglutarate dehydrogenase E2 component (dihydrolipoamide succinyltransferase): Exig_1705.
- Enzyme N6-(dihydrolipoyl)lysine => Enzyme N6-(lipoyl)lysine. Enzyme N6-(dihydrolipoyl)lysine + NAD+ <=> Enzyme N6-(lipoyl)lysine + NADH + H+ (R07618, EC 1.8.1.4). Catalysed by dihydrolipoyl dehydrogenase: Exig_0382, Exig_0918, Exig_2008.
- 4-Trimethylammoniobutanal => 4-Trimethylammoniobutanoate. 4-Trimethylammoniobutanal + NAD+ + H2O <=> 4-Trimethylammoniobutanoate + NADH + H+ (R03283, EC 1.2.1.3). Catalysed by aldehyde dehydrogenase (NAD+): Exig_0395, Exig_0530, Exig_0591.
